4-aminobutanoate degradation in Filobasidium floriforme

Class: Amino-acid degradation. Proteins placed by automatic annotation (unreviewed entries).

Member: succinate-semialdehyde dehydrogenase (NAD(+)) (EC 1.2.1.24); succinate-semialdehyde dehydrogenase [NAD(P)(+)] (EC 1.2.1.16); succinate-semialdehyde dehydrogenase (NADP(+)) (EC 1.2.1.79). Genes: FFLO_02572 (A0A8K0JNR1)
  succinate semialdehyde + NAD(+) + H2O = succinate + NADH + 2 H(+) [RHEA:13217]
  succinate semialdehyde + NADP(+) + H2O = succinate + NADPH + 2 H(+) [RHEA:13213]
